Clusters of the STRING functional association network
Organism: Methanococcus maripaludis C5

Nitrotoluene degradation: ABO34388.1, ABO34389.1, ABO34390.1, ABO34391.1, ABO34392.1
CoA-ligase, and Fumarate hydratase activity: ABO34345.1, ABO34631.1, ABO34793.1, ABO34836.1, sucD, ABO35845.1
Valine, leucine and isoleucine degradation, and acetate-CoA ligase activity: ABO34632.1, ABO34633.1, ABO34634.1, ABO34635.1, ABO34636.1
Mixed, incl. S-layer, and Tricarboxylic acid cycle: ABO34993.1, ABO34994.1, ABO35264.1, ABO35265.1, ABO35266.1
Mixed, incl. Methionine metabolic process, and Coenzyme A biosynthetic process: ABO34535.1, ABO34536.1, ABO34603.1, ABO34671.1, ABO35037.1, ABO35534.1, ABO35535.1, ABO35536.1, htpX, ABO35538.1, alaS, ABO36099.1, ABO36102.1
Mixed, incl. Coenzyme A biosynthetic process, and Metalloprotease: ABO34603.1, ABO35534.1, ABO35536.1, htpX, ABO35538.1, alaS, ABO36099.1
Methionine metabolic process, and S-adenosylmethionine biosynthetic process: ABO34535.1, ABO34536.1, ABO34671.1, ABO35037.1, ABO35535.1, ABO36102.1
Arginine and proline metabolism: ABO36120.1, ABO36121.1, speE, speH, pdaD
Cellular lipid metabolic process, and Organic hydroxy compound catabolic process: mvk, ABO34681.1, ABO34693.1, ABO34694.1, ABO34695.1, ABO34696.1, ABO35533.1, ABO35547.1, ABO35548.1, ABO35826.1, ABO35828.1, ABO35830.1, ABO35832.1, ABO35886.1, ABO35930.1, ABO35932.1, rnj, fni, ABO35974.1, ABO36027.1, ABO36057.1, ABO36060.1
Terpenoid backbone biosynthesis, and Organic hydroxy compound catabolic process: mvk, ABO34693.1, ABO34694.1, ABO34695.1, ABO34696.1, ABO35826.1, ABO35828.1, ABO35830.1, ABO35832.1, ABO35886.1, ABO35932.1, rnj, fni, ABO36060.1
Terpenoid backbone biosynthesis: mvk, ABO35886.1, ABO35932.1, rnj, fni, ABO36060.1
Mixed, incl. FAD binding, and Antibiotic metabolic process: ABO34681.1, ABO35533.1, ABO35547.1, ABO35548.1, ABO35930.1, ABO36057.1
Mixed, incl. Amino sugar and nucleotide sugar metabolism, and Glycosylation: ABO34366.1, ABO34367.1, secF, secD, ABO34370.1, ABO34371.1, ABO34406.1, ABO34522.1, ABO34628.1, ABO34807.1, ABO34808.1, ABO34809.1, ABO34812.1, ABO34815.1, ABO34816.1, ABO34817.1, ABO34818.1, ABO34819.1, ABO34820.1, ABO34821.1, ABO34822.1, ABO34823.1, ABO34824.1, ABO34825.1, glmM, ABO34827.1, ABO35010.1, ABO35014.1, wecC, ABO35179.1, ABO35597.1, ABO35602.1, ABO35603.1, gmd, ABO35605.1, ABO35606.1, ABO35607.1, ABO35608.1, ABO35610.1, ABO35611.1, ABO35612.1, ABO35613.1, ABO35614.1, ABO35919.1, ABO35920.1, ABO35921.1, ABO35922.1, ABO35923.1, ABO35924.1, ABO35925.1, ABO35976.1, glmS
Mixed, incl. Amino sugar and nucleotide sugar metabolism, and Streptomycin biosynthesis: ABO34522.1, ABO34628.1, ABO34807.1, ABO34808.1, ABO34809.1, ABO34812.1, ABO34815.1, ABO34816.1, ABO34817.1, ABO34818.1, ABO34819.1, ABO34820.1, ABO34821.1, ABO34822.1, ABO34823.1, ABO34824.1, ABO34825.1, glmM, ABO34827.1, wecC, ABO35179.1, ABO35597.1, ABO35602.1, ABO35603.1, gmd, ABO35605.1, ABO35606.1, ABO35607.1, ABO35608.1, ABO35610.1, ABO35611.1, ABO35612.1, ABO35613.1, ABO35614.1, glmS
Amino sugar and nucleotide sugar metabolism, and Streptomycin biosynthesis: ABO34522.1, ABO34807.1, ABO34808.1, ABO34809.1, ABO34812.1, ABO34815.1, ABO34816.1, ABO34817.1, ABO34818.1, ABO34819.1, ABO34820.1, ABO34821.1, ABO34822.1, ABO34823.1, ABO34824.1, ABO34825.1, glmM, ABO34827.1, ABO35597.1, gmd, ABO35608.1, ABO35610.1, ABO35611.1, ABO35612.1, ABO35613.1, ABO35614.1, glmS
Amino sugar and nucleotide sugar metabolism, and Streptomycin biosynthesis: ABO34522.1, ABO34807.1, ABO34808.1, ABO34809.1, ABO34812.1, glmM, ABO34827.1, ABO35597.1, ABO35608.1, ABO35610.1, ABO35611.1, ABO35612.1, ABO35613.1, ABO35614.1, glmS
Streptomycin biosynthesis, and Galactose metabolism: ABO34807.1, ABO34808.1, ABO34809.1, ABO34812.1, ABO35608.1, ABO35610.1, ABO35611.1, ABO35612.1, ABO35613.1, ABO35614.1
Streptomycin biosynthesis: ABO35608.1, ABO35611.1, ABO35612.1, ABO35613.1, ABO35614.1
Alpha-D-phosphohexomutase, C-terminal, and Nucleotidyl transferase domain: ABO34522.1, glmM, ABO34827.1, ABO35597.1, glmS
Amino sugar and nucleotide sugar metabolism, and Glycosyl transferase 4-like: ABO34815.1, ABO34816.1, ABO34817.1, ABO34818.1, ABO34819.1, ABO34820.1, ABO34821.1, ABO34822.1, ABO34823.1, gmd
Mixed, incl. Glycosyl transferase 4-like, and UDP-N-acetylglucosamine 2-epimerase: ABO34818.1, ABO34820.1, ABO34821.1, ABO34822.1, ABO34823.1
Glycosyl transferases group 1, and Mannosyltransferase activity: ABO35602.1, ABO35603.1, ABO35605.1, ABO35606.1, ABO35607.1
Mixed, incl. Response to antibiotic, and Protein export membrane protein: ABO34366.1, ABO34367.1, secF, secD, ABO34370.1, ABO34371.1, ABO34406.1, ABO35010.1, ABO35014.1, ABO35919.1, ABO35920.1, ABO35921.1, ABO35922.1, ABO35923.1, ABO35924.1, ABO35925.1, ABO35976.1
Mostly uncharacterized, incl. Response to antibiotic, and Cytoplasmic translation: ABO34366.1, ABO35010.1, ABO35014.1, ABO35919.1, ABO35920.1, ABO35921.1, ABO35922.1, ABO35923.1, ABO35924.1, ABO35925.1, ABO35976.1
Mixed, incl. Response to antibiotic, and Cytoplasmic translation: ABO35919.1, ABO35920.1, ABO35921.1, ABO35922.1, ABO35924.1, ABO35925.1
Mixed, incl. Regulation of cell death, and Polysaccharide biosynthesis protein: ABO34366.1, ABO35010.1, ABO35014.1, ABO35923.1, ABO35976.1
Protein export membrane protein, and PmbA/TldA metallopeptidase domain 1: ABO34367.1, secF, secD, ABO34370.1, ABO34371.1, ABO34406.1
Mixed, incl. AAA domain, and Peptidase M24: ABO34702.1, ABO34704.1, ABO34705.1, ABO35180.1, ABO35524.1, ABO35640.1
Mixed, incl. Sulfate reduction, and AI-2E family transporter: ABO35056.1, ABO35057.1, ABO35058.1, ABO35059.1, ABO35061.1
Mixed, incl. Biotin metabolism, and Pyridine nucleotide biosynthetic process: bioW, ABO34319.1, bioD, ABO34343.1, nadK, nadE, ABO34665.1, thiE, thiM, ABO34981.1, cofG, ABO34996.1, ABO35054.1, ABO35227.1, ABO35299.1, ABO35300.1, ABO35318.1, ABO35394.1, cofD, ABO35633.1, thiC, ABO35849.1, ABO35850.1, ABO35854.1, ABO35855.1, ABO35856.1, ABO35857.1, cofC, cofH, cofH-2, ABO36066.1, ABO36128.1
Pyridine nucleotide biosynthetic process, and Biotin metabolism: bioW, ABO34319.1, bioD, nadK, nadE, ABO34665.1, ABO34981.1, ABO34996.1, ABO35318.1, ABO35394.1, ABO35633.1, ABO35849.1, ABO35850.1, ABO36128.1
Biotin metabolism: bioW, ABO34319.1, bioD, ABO34981.1, ABO35318.1, ABO35849.1, ABO35850.1
Nicotinate and nicotinamide metabolism: nadK, nadE, ABO34665.1, ABO34996.1, ABO36128.1
Structural constituent of ribosome: rpl3, rpl30, rpl18, rpl19e, rpl32e, rps4e, rpl29, rpl30e, rps2, rpl24e, rpl34e, rpl14e, rpl15e, rps19e, rpl21e
Mixed, incl. Thiamine metabolism, and F420, menaquinone cofactor biosynthesis: ABO34343.1, thiE, thiM, cofG, ABO35054.1, ABO35227.1, cofD, thiC, cofC, cofH, cofH-2, ABO36066.1
F420, menaquinone cofactor biosynthesis, and F420-0 metabolic process: ABO34343.1, cofG, ABO35054.1, cofD, cofC, cofH, cofH-2
Mixed, incl. Ribosomal protein L7Ae/L30e/S12e/Gadd45, and Translation protein, beta-barrel domain superfamily: rpl3, rpl18, rpl30e, rps2, rpl34e
Thiamine metabolism: thiE, thiM, ABO35227.1, thiC, ABO36066.1
Mixed, incl. Riboflavin metabolism, and Deoxyribonucleotide biosynthetic process: ABO34400.1, dcd, ABO34513.1, ABO34514.1, thyA, ABO34539.1, thiI, ABO34541.1, thi4, ABO34543.1, ABO34544.1, ABO34546.1, ABO34548.1, uppS, ABO34550.1, ABO34551.1, ABO34657.1, ABO34828.1, tmk, ABO35268.1, ABO35333.1, gch3, queC, ABO35768.1, ribB, queE, ABO35915.1, ribH, ABO35964.1, arfB, ABO36067.1
Mixed, incl. Riboflavin metabolism, and Deoxyribonucleotide biosynthetic process: ABO34400.1, dcd, ABO34513.1, ABO34514.1, thyA, ABO34546.1, ABO34657.1, ABO34828.1, tmk, ABO35333.1, gch3, queC, ABO35768.1, ribB, queE, ribH, arfB, ABO36067.1
